L-leucine biosynthesis in Pandoraea terrigena

Class: Amino-acid biosynthesis. Proteins placed by automatic annotation (unreviewed entries).

Sub-pathway: L-leucine from 3-methyl-2-oxobutanoate
Step 1 of 4: 2-isopropylmalate synthase (EC 2.3.3.13). Genes: leuA (PTE31013_00695, A0A5E4SAK2), leuA (PTE31013_02110, A0A5E4UKI1)
  3-methyl-2-oxobutanoate + acetyl-CoA + H2O = (2S)-2-isopropylmalate + CoA + H(+) [RHEA:21524]
Step 2 of 4: 3-isopropylmalate dehydratase (EC 4.2.1.33). Genes: leuC (PTE31013_01682, A0A5E4TVV3), leuD (PTE31013_01680, A0A5E4TXF0)
  (2R,3S)-3-isopropylmalate = (2S)-2-isopropylmalate [RHEA:32287]
Step 3 of 4: 3-isopropylmalate dehydrogenase (EC 1.1.1.85). Genes: leuB (PTE31013_01679, A0A5E4TVE4)
  (2R,3S)-3-isopropylmalate + NAD(+) = 4-methyl-2-oxopentanoate + CO2 + NADH [RHEA:32271]
Step 4 of 4: branched-chain-amino-acid transaminase (EC 2.6.1.42). Genes: PTE31013_00646 (A0A5E4S7C7)
  L-isoleucine + 2-oxoglutarate = (S)-3-methyl-2-oxopentanoate + L-glutamate [RHEA:24801]
  L-valine + 2-oxoglutarate = 3-methyl-2-oxobutanoate + L-glutamate [RHEA:24813]
  L-leucine + 2-oxoglutarate = 4-methyl-2-oxopentanoate + L-glutamate [RHEA:18321]
